Terpenoid backbone biosynthesis in unclassified Parabacteroides (metagenomic species pangenome msp_0394)
Subsystem of Gut microbiome atlas model msp_0394, a genome-scale metabolic model of unclassified Parabacteroides (metagenomic species pangenome msp_0394). It holds 15 reactions.
The model file names no subsystems; reactions are grouped by the subsystem or pathway that their identifiers have in BiGG, VMH, KEGG or MetaCyc, so a group may be only a fragment of its pathway.

reaction | equation | compartment | EC | gene rule | PMID
(R)-Mevalonate:NAD+ oxidoreductase (CoA-acetylating) | 2 NAD + CoA + Mevalonic acid <=> 2 NADH + 2 H+ + HMG-CoA | cytosol | 1.1.1.88 | - | -
ATP:(R)-5-phosphomevalonate phosphotransferase | ATP + 5-phosphomevalonate <=> ADP + 5-diphosphomevalonate | cytosol | 2.7.4.2 | - | -
ATP:(R)-5-diphosphomevalonate carboxy-lyase (dehydrating) | ATP + 5-diphosphomevalonate => ADP + Phosphate + CO2 + Isopentenyldiphosphate | cytosol | 4.1.1.33 | - | -
Isopentenyl-diphosphate delta3-delta2-isomerase | Isopentenyldiphosphate <=> DMAPP | cytosol | 5.3.3.2 | - | -
Dimethylallyl-diphosphate:isopentenyl-diphosphate | Isopentenyldiphosphate + DMAPP => PPi + Geranyldiphosphate | cytosol | 2.5.1.1, 2.5.1.10, 2.5.1.29 | - | -
Geranyl-diphosphate:isopentenyl-diphosphate geranyltrans-transferase | Isopentenyldiphosphate + Geranyldiphosphate => PPi + Farnesyldiphosphate | cytosol | 2.5.1.1, 2.5.1.10, 2.5.1.29 | - | -
trans,trans-Farnesyl-diphosphate:isopentenyl-diphosphate | Isopentenyldiphosphate + Farnesyldiphosphate => PPi + Geranylgeranyl diphosphate | cytosol | 2.5.1.29 | - | -
decaprenyl synthase | 7 Isopentenyldiphosphate + Farnesyldiphosphate => 7 PPi + all trans Decaprenyl diphosphate | cytosol | 2.5.1.91 | - | -
di-trans,poly-cis-Decaprenyl-diphosphate:isopentenyl-diphosphate | 7 Isopentenyldiphosphate + trans,trans,cis-Geranylgeranyl diphosphate => 7 PPi + Bactoprenyl diphosphate | cytosol | 2.5.1.31 | - | -
ATP: 4-(Cytidine 5'-diphospho)-2-C-methyl-D-erythritol | ATP + 4--cytidine5-diphospho-2-C-methyl-D-erythritol <=> ADP + 2-phospho-4--cytidine5-diphospho-2-C-methyl-D-erythritol | cytosol | 2.7.1.148 | - | -
2-Phospho-4-(cytidine 5'-diphospho)-2-C-methyl-D-erythritol | CMP + 2-C-methyl-D-erythritol2-4-cyclodiphosphate => 2-phospho-4--cytidine5-diphospho-2-C-methyl-D-erythritol | cytosol | 4.6.1.12 | - | -
1-Deoxy-D-xylulose-5-phosphate isomeroreductase | NADP + 2-C-methyl-D-erythritol4-phosphate <=> NADPH + H+ + 1-deoxy-D-xylulose5-phosphate | cytosol | 1.1.1.267 | - | -
(E)-4-hydroxy-3-methylbut-2-en-1-yl-diphosphate:oxidized ferredoxinoxidoreductase (hydrating) | 2-C-methyl-D-erythritol2-4-cyclodiphosphate + 2 Reducedferredoxin <=> H2O + 1-Hydroxy-2-methyl-2-butenyl 4-diphosphate + 2 Oxidizedferredoxin | cytosol | 1.17.7.1 | - | -
isopentenyl-diphosphate:NAD(P)+ oxidoreductase | NADPH + H+ + 1-Hydroxy-2-methyl-2-butenyl 4-diphosphate => H2O + NADP + Isopentenyldiphosphate | cytosol | 1.17.1.2 | - | -
1-hydroxy-2-methyl-2-(E)-butenyl 4-diphosphate reductase (dmpp) | NADH + H+ + 1-Hydroxy-2-methyl-2-butenyl 4-diphosphate => H2O + NAD + DMAPP | cytosol | 1.17.1.2 | - | -